# Protein processing in endoplasmic reticulum - Amborella trichopoda
KEGG pathway atr04141
Organism: Amborella trichopoda (Eukaryotes > Plants > Basal angiosperms > Amborella family)
The steps and any description are KEGG's general ones. This genome's genes are matched to them by orthology.
Class: Genetic Information Processing > Folding, sorting and degradation

The endoplasmic reticulum (ER) is a subcellular organelle where proteins are folded with the help of lumenal chaperones. Newly synthesized peptides enter the ER via the sec61 pore and are glycosylated. Correctly folded proteins are packaged into transport vesicles that shuttle them to the Golgi complex. Misfolded proteins are retained within the ER lumen in complex with molecular chaperones. Proteins that are terminally misfolded bind to BiP and are directed toward degradation through the proteasome in a process called ER-associated degradation (ERAD). Accumulation of misfolded proteins in the ER causes ER stress and activates a signaling pathway called the unfolded protein response (UPR). In certain severe situations, however, the protective mechanisms activated by the UPR are not sufficient to restore normal ER function and cells die by apoptosis.

[Interactions and regulation (reference wiring, genes placed by orthology)]
  18427102 [SEC13]/18444311 [SEC13]/18428304 [SEC31] binds ERMO2 group (ERMO2, 18423254 [SEC23], 18429512 [SEC23], 18443891 [SEC23], 18447425 [SEC24]) and 18431231 [SAR1]/18431236 [SAR1].
  PHF1/18436373 [PREB] activates 18431231 [SAR1]/18431236 [SAR1].
  18429322 [ERO1L] activates PDIL1-4 group (PDIL1-4, PDIL5-2, UNE5, 18426585 [PDIA1], 18432901 [PDIA1], 18424869 [PDIA6]).
  18425930 [BCAP31]/18436968 [BCAP31] binds the complex of 18441696 [SSR1]/18434410 [SSR2] + SCY1 group (SCY1, 18442675 [SEC61A], 18440435 [SEC61B], 18442024 [SEC61B], 105420854 [SEC61G], 18438019 [SEC61G]).
  PUX2 group (PUX2, PUX3, 18440118 [UBXN1_4], 18448514 [UBXN1_4]) binds 18426439 [VCP]/18430769 [VCP].
  18445166 [NPLOC4] binds 18426439 [VCP]/18430769 [VCP] and UFD1 group (UFD1, 105421653 [UFD1], 18431198 [UFD1], 18442078 [UFD1], 18446926 [UFD1]).

[Genes]
  SCY1 (18435421): preprotein translocase subunit SCY1, chloroplastic [K10956]
  18442675: protein transport protein Sec61 subunit alpha [K10956]
  18440435: protein transport protein Sec61 subunit beta [K09481]
  18442024: protein transport protein Sec61 subunit beta [K09481]
  105420854: protein transport protein Sec61 subunit gamma-1 [K07342]
  18438019: protein transport protein Sec61 subunit gamma-1 [K07342]
  18428968: uncharacterized protein LOC18428968 [K12275]
  ATERDJ2A (18421948): dnaJ protein ERDJ2A [K09540]
  18445453: dolichyl-diphosphooligosaccharide--protein glycosyltransferase subunit 1A [K12666]
  18995797: dolichyl-diphosphooligosaccharide--protein glycosyltransferase subunit 1B [K12666]
  HAP6 (18447158): dolichyl-diphosphooligosaccharide--protein glycosyltransferase subunit 2 [K12667]
  18440537: dolichyl-diphosphooligosaccharide--protein glycosyltransferase subunit DAD1 isoform X1 [K12668]
  DGL1 (18445912): dolichyl-diphosphooligosaccharide--protein glycosyltransferase 48 kDa subunit [K12670]
  STT3B (18437593): dolichyl-diphosphooligosaccharide--protein glycosyltransferase subunit STT3B [K07151; EC 2.4.99.18]
  STT3A (18443362): dolichyl-diphosphooligosaccharide--protein glycosyltransferase subunit STT3A [K07151; EC 2.4.99.18]
  18425473: probable dolichyl-diphosphooligosaccharide--protein glycosyltransferase subunit 3B [K19478]
  18435666: oligosaccharyltransferase complex subunit ostc [K26501]
  18448193: transmembrane protein 258 [K26502]
  18429780: keratinocyte-associated protein 2 [K28202]
  18438178: mannosyl-oligosaccharide glucosidase GCS1 isoform X1 [K01228; EC 3.2.1.106]
  18435884: heat shock 70 kDa protein 17 [K09486]
  18423094: luminal-binding protein [K09490; EC 5.6.1.10]
  18429053: luminal-binding protein [K09490; EC 5.6.1.10]
  ATERDJ3B (18445100): dnaJ protein ERDJ3B [K09517]
  18427397: dnaJ protein P58IPK homolog B isoform X1 [K09523]
  CR88 (18433953): heat shock protein 90-5, chloroplastic [K09487]
  18438811: heat shock protein 90-6, mitochondrial [K09487]
  SHD (18441623): endoplasmin homolog [K09487]
  RSW3 (18447023): probable glucan 1,3-alpha-glucosidase [K05546; EC 3.2.1.207]
  PSL4 (105421894): glucosidase 2 subunit beta isoform X1 [K08288]
  18434560: calnexin homolog [K08054]
  18431222: calreticulin [K08057]
  18437267: calreticulin [K08057]
  CRT3 (18448729): calreticulin-3 [K08057]
  MNS1 (18435677): mannosyl-oligosaccharide 1,2-alpha-mannosidase MNS1 isoform X2 [K01230; EC 3.2.1.113]
  MNS3 (18435237): mannosyl-oligosaccharide 1,2-alpha-mannosidase MNS3 [K23741; EC 3.2.1.209]
  PHF1 (18429367): SEC12-like protein 1 [K14003]
  18436373: SEC12-like protein 2 [K14003]
  18431231: GTP-binding protein SAR1A [K07953; EC 3.6.5.-]
  18431236: GTP-binding protein SAR1A [K07953; EC 3.6.5.-]
  18427102: protein transport protein SEC13 homolog B [K14004]
  18444311: protein transport protein SEC13 homolog B [K14004]
  18428304: protein transport protein SEC31 homolog B isoform X1 [K14005]
  18423254: protein transport protein SEC23 [K14006]
  18429512: protein transport protein SEC23 [K14006]
  18443891: protein transport protein SEC23 [K14006]
  18447425: protein transport protein Sec24-like At4g32640 [K14007]
  ERMO2 (18448291): protein transport protein Sec24-like At3g07100 [K14007]
  EBS1 (18448413): UDP-glucose:glycoprotein glucosyltransferase [K11718; EC 2.4.1.-]
  18427634: alpha-mannosidase I MNS5 isoform X1 [K10084]
  18429526: alpha-mannosidase I MNS4 isoform X1 [K10085]
  18426585: protein disulfide isomerase-like 1-6 [K09580; EC 5.3.4.1]
  18432901: protein disulfide-isomerase [K09580; EC 5.3.4.1]
  PDIL1-4 (18444278): protein disulfide isomerase-like 1-4 [K09580; EC 5.3.4.1]
  PDIL5-2 (18448111): protein disulfide-isomerase 5-2 [K09580; EC 5.3.4.1]
  18424869: protein disulfide isomerase-like 2-3 [K09584; EC 5.3.4.1]
  UNE5 (18445105): protein disulfide-isomerase like 2-1 [K09584; EC 5.3.4.1]
  18429322: endoplasmic reticulum oxidoreductin-1 [K10950; EC 1.8.4.-]
  OS9 (18442547): protein OS-9 homolog isoform X1 [K10088]
  18441696: translocon-associated protein subunit alpha [K13249]
  18434410: translocon-associated protein subunit beta isoform X1 [K13250]
  18425930: B-cell receptor-associated protein 31 [K14009]
  18436968: B-cell receptor-associated protein 31 isoform X1 [K14009]
  DER1 (18443467): derlin-1 isoform X2 [K13989]
  DER2.2 (18447987): derlin-2 isoform X1 [K13989]
  18440118: protein PRRC2C isoform X1 [K24348]
  18448514: plant UBX domain-containing protein 11 isoform X1 [K24348]
  PUX2 (18423871): plant UBX domain-containing protein 2 [K14011]
  PUX3 (18428169): plant UBX domain-containing protein 4 isoform X2 [K14012]
  18426439: cell division control protein 48 homolog D [K13525]
  18430769: cell division cycle protein 48 homolog [K13525]
  18445166: NPL4-like protein 1 [K14015]
  105421653: LOW QUALITY PROTEIN: ubiquitin fusion degradation protein 1 homolog [K14016]
  18431198: ubiquitin fusion degradation protein 1 homolog [K14016]
  UFD1 (18436169): ubiquitin fusion degradation protein 1 homolog isoform X1 [K14016]
  18442078: ubiquitin fusion degradation protein 1 homolog [K14016]
  18446926: ubiquitin fusion degradation protein 1 homolog isoform X1 [K14016]
  18421799: heat shock 70 kDa protein 5 [K03283]
  18426511: heat shock cognate 70 kDa protein 2 [K03283]
  18448346: stromal 70 kDa heat shock-related protein, chloroplastic [K03283]
  18421632: dnaJ protein homolog [K09503]
  18428205: dnaJ protein homolog 2 [K09503]
  18428425: chaperone protein dnaJ 49 [K09518]
  18430356: chaperone protein dnaJ 49 [K09518]
  18424137: heat shock protein 83 [K04079]
  18447377: heat shock protein 81-1 isoform X2 [K04079]
  18434645: hsp70 nucleotide exchange factor FES1 [K09562]
  FES1C (18436205): uncharacterized protein LOC18436205 [K09562]
  105420281: 18.8 kDa class II heat shock protein-like [K13993]
  105421107: class I heat shock protein-like [K13993]
  18421862: 17.3 kDa class I heat shock protein [K13993]
  18422336: 15.7 kDa heat shock protein, peroxisomal [K13993]
  18422377: 18.1 kDa class I heat shock protein [K13993]
  18422995: 17.8 kDa class I heat shock protein [K13993]
  18423683: 17.8 kDa class I heat shock protein [K13993]
  HSP21 (18426534): small heat shock protein, chloroplastic [K13993]
  18427818: LOW QUALITY PROTEIN: 22.7 kDa class IV heat shock protein-like [K13993]
  18431890: 26.5 kDa heat shock protein, mitochondrial isoform X2 [K13993]
  18432984: 17.1 kDa class II heat shock protein [K13993]
  18432985: 17.1 kDa class II heat shock protein [K13993]
  18432990: 17.1 kDa class II heat shock protein [K13993]
  18432991: 17.3 kDa class II heat shock protein [K13993]
  18432992: 17.1 kDa class II heat shock protein [K13993]
  18440189: 17.8 kDa class I heat shock protein [K13993]
  18440190: 17.5 kDa class I heat shock protein [K13993]
  18440220: 16.9 kDa class I heat shock protein 2 [K13993]
  18440221: 17.8 kDa class I heat shock protein [K13993]
  18441877: small heat shock protein, chloroplastic [K13993]
  18443792: 17.8 kDa class I heat shock protein [K13993]
  18443793: 17.8 kDa class I heat shock protein [K13993]
  18448031: 15.4 kDa class V heat shock protein [K13993]
  18445646: ubiquitin thioesterase OTU1 [K13719; EC 3.1.2.-]
  18445937: phospholipase A-2-activating protein isoform X2 [K14018]
  RAD23B (18435340): ubiquitin receptor RAD23b [K10839]
  RAD23D (18995758): ubiquitin receptor RAD23d [K10839]
  18424054: ubiquitin domain-containing protein DSK2b isoform X1 [K04523]
  PNG1 (18443204): peptide-N(4)-(N-acetyl-beta- glucosaminyl)asparagine amidase [K01456; EC 3.5.1.52]
  18438476: probable ubiquitin conjugation factor E4 [K10597; EC 2.3.2.27]
  18426694: eukaryotic translation initiation factor 2 subunit alpha homolog isoform X1 [K03237]
  S1P (18426576): subtilisin-like protease SBT6.1 [K08653; EC 3.4.21.112]
  18448966: membrane-bound transcription factor site-2 protease homolog isoform X2 [K07765; EC 3.4.24.85]
  18424404: serine/threonine-protein kinase/endoribonuclease IRE1a isoform X1 [K08852; EC 2.7.11.1, 3.1.26.-]
  18424407: serine/threonine-protein kinase/endoribonuclease IRE1a [K08852; EC 2.7.11.1, 3.1.26.-]
  IRE1A (18445485): serine/threonine-protein kinase/endoribonuclease IRE1a isoform X1 [K08852; EC 2.7.11.1, 3.1.26.-]
  CER9 (18440303): probable E3 ubiquitin ligase SUD1 isoform X1 [K10661; EC 2.3.2.27]
  UBC32 (18430216): ubiquitin-conjugating enzyme E2 32 [K10578; EC 2.3.2.23]
  18423951: ubiquitin-conjugating enzyme E2 34 [K04554; EC 2.3.2.23]
  18431516: ubiquitin-conjugating enzyme E2 7 isoform X1 [K10575; EC 2.3.2.23]
  18436042: ubiquitin-conjugating enzyme E2 7 [K10575; EC 2.3.2.23]
  18448598: ERAD-associated E3 ubiquitin-protein ligase HRD1B [K10601; EC 2.3.2.27]
  18423131: E3 ubiquitin-protein ligase RMA2 [K10666; EC 2.3.2.27]
  18439309: uncharacterized protein LOC18439309 [K10666; EC 2.3.2.27]
  18443888: uncharacterized protein LOC18443888 [K10666; EC 2.3.2.27]
  18445939: E3 ubiquitin-protein ligase RNF185 isoform X2 [K10666; EC 2.3.2.27]
  EBS5 (18423761): ERAD-associated E3 ubiquitin-protein ligase component HRD3A [K14026]
  18436990: E3 ubiquitin protein ligase RIN2 isoform X1 [K10636; EC 2.3.2.36]
  CHIP (18427839): E3 ubiquitin-protein ligase CHIP [K09561; EC 2.3.2.27]
  18429920: ubiquitin-conjugating enzyme E2-17 kDa [K06689; EC 2.3.2.23]
  18429949: ubiquitin-conjugating enzyme E2 11 [K06689; EC 2.3.2.23]
  18432387: ubiquitin-conjugating enzyme E2 10 [K06689; EC 2.3.2.23]
  18436642: ubiquitin-conjugating enzyme E2-17 kDa isoform X2 [K06689; EC 2.3.2.23]
  18439128: ubiquitin-conjugating enzyme E2-17 kDa isoform X2 [K06689; EC 2.3.2.23]
  UBC30 (18447406): ubiquitin-conjugating enzyme E2-17 kDa [K06689; EC 2.3.2.23]
  105421056: RING-box protein 1a-like isoform X1 [K03868; EC 2.3.2.32]
  18439492: RING-box protein 1a [K03868; EC 2.3.2.32]
  18422906: cullin-1 [K03347]
  105420412: SKP1-like protein 1B [K03094]
  105420531: SKP1-like protein 12 [K03094]
  105420640: SKP1-like protein 12 [K03094]
  105421410: SKP1-like protein 11 [K03094]
  105421411: SKP1-like protein 11 [K03094]
  105421420: SKP1-like protein 4 [K03094]
  18437706: SKP1-like protein 1A [K03094]

[Compounds on the reference map, across all species]
Calcium cation; (Glc)3 (GlcNAc)2 (Man)9 (Asn)1; (Glc)1 (GlcNAc)2 (Man)9 (Asn)1; (GlcNAc)2 (Man)9 (Asn)1; (GlcNAc)2 (Man)5 (Asn)1; (GlcNAc)2 (Man)8 (Asn)1

[Related pathways]
  N-Glycan biosynthesis; Proteasome; Protein export
